Streptomycin biosynthesis in unclassified Holdemanella (metagenomic species pangenome msp_0981)
Subsystem of Gut microbiome atlas model msp_0981, a genome-scale metabolic model of unclassified Holdemanella (metagenomic species pangenome msp_0981). It holds 6 reactions.
The model file names no subsystems; reactions are grouped by the subsystem or pathway that their identifiers have in BiGG, VMH, KEGG or MetaCyc, so a group may be only a fragment of its pathway.

1. ATP:D-glucose 6-phosphotransferase, EC 2.7.1.1, 2.7.1.2
   ATP + D-Glucose -> ADP + D-glucose-6-phosphate  (cytosol)

2. myo-Inositol:NAD+ 2-oxidoreductase, EC 1.1.1.18
   NADH + H+ + 2-Inosose -> NAD + L-Inositol  (cytosol)

3. dTTP:alpha-D-glucose-1-phosphate thymidylyltransferase, EC 2.7.7.24, 2.7.7.33
   Glucose-1-phosphate + TTP <-> PPi + dTDPglucose  (cytosol)

4. dTDPglucose 4,6-hydro-lyase, EC 4.2.1.46
   dTDPglucose -> H2O + dTDP-4-oxo-6-deoxy-D-glucose  (cytosol)

5. dTDP-4-dehydro-6-deoxy-D-glucose 3,5-epimerase, EC 5.1.3.13
   dTDP-4-oxo-6-deoxy-D-glucose <-> dTDP-4-oxo-L-rhamnose  (cytosol)

6. dTDP-6-deoxy-L-mannose:NADP+ 4-oxidoreductase, EC 1.1.1.133
   NADPH + H+ + dTDP-4-oxo-L-rhamnose -> NADP + dTDP-rhamnose  (cytosol)